3',5'-cyclic AMP degradation in Pongo abelii

Class: Purine metabolism. Proteins placed by automatic annotation (unreviewed entries).

Sub-pathway: AMP from 3',5'-cyclic AMP
Step 1 of 1: 3',5'-cyclic-AMP phosphodiesterase (EC 3.1.4.53). Genes: LOC100440902 (H2NXJ3), PDE4D (H2PFM2), PDE8B (H2PFX7), PDE4C (A0A2J8T5Z5), PDE4B (A0A2J8WPN7)
  3',5'-cyclic AMP + H2O = AMP + H(+) [RHEA:25277]

Not placed at a step:
Other members. Genes: PDE8A (A0A2J8SG88)
